Non-phosphorylated Entner-Doudoroff pathway in Marvinbryantia formatexigens DSM 14469

Genome GCF_025148285.1 (Clostridia); 4 of 11 orthologous groups present.

- Gdh, Glucose 1-dehydrogenase (COG1063; EC 1.1.1.47): NQ534_RS03570 (WP_006862189.1, 341 aa), NQ534_RS10475 (WP_040783353.1, 347 aa), NQ534_RS11240 (WP_006859811.1, 359 aa), NQ534_RS13395 (WP_006863815.1, 344 aa), NQ534_RS17130 (WP_040785033.1, 354 aa), NQ534_RS17970 (WP_242655373.1, 350 aa), NQ534_RS20970 (WP_040785608.1, 345 aa)
  (1) D-glucose + NADP(+) = D-glucono-1,5-lactone + NADPH + H(+). (2) D-glucose + NAD(+) = D-glucono-1,5-lactone + NADH + H(+)
- GntF, Gluconate kinase (COG1070; EC 2.7.1.12): NQ534_RS04400 (WP_006860925.1, 493 aa), NQ534_RS06315 (WP_006861374.1, 475 aa), NQ534_RS10535 (WP_006862074.1, 490 aa), NQ534_RS11590 (WP_040781234.1, 504 aa), NQ534_RS12820 (WP_006862949.1, 535 aa)
  D-gluconate + ATP = 6-phospho-D-gluconate + ADP + H(+)
- Gad, Gluconate dehydratase (COG4948; EC 4.2.1.39): NQ534_RS08030 (WP_006860757.1, 395 aa)
  D-gluconate = 2-dehydro-3-deoxy-D-gluconate + H2O
- GarK, Glycerate 2-kinase (COG1929; EC 2.7.1.165): NQ534_RS13845 (WP_040781426.1, 377 aa)
  (R)-glycerate + ATP = (2R)-2-phosphoglycerate + ADP + H(+)
Not found in this genome: Gld (COG2303), Gnl (COG3386), GntK (COG3265), CutA (COG1529), CutB (COG1319), CutC (COG2080), GckA (COG2379)
